Organism: Homo sapiens
Evidence: text mining, prediction, high-throughput screens or automatic expansion of pathway diagrams; not curated as such by hand

Text-mined or predicted regulation:
1. Transcription factors without a cited paper, each regulates transcription of [this gene product]: CEBPA, CTCF [PAZAR, DoRothEA confidence D]

Intercellular roles and location: intracellular

Target: ZSCAN5B
Identifier: A6NJL1
Protein name: Zinc finger and SCAN domain-containing protein 5B